7-cyano-7-deazaguanine biosynthesis in Thermovibrio ammonificans HB-1

Class: Purine metabolism. Proteins placed by automatic annotation (unreviewed entries).

Member: 6-carboxytetrahydropterin synthase (EC 4.1.2.50). Genes: Theam_1183 (E8T2T8)
  7,8-dihydroneopterin 3'-triphosphate + H2O = 6-carboxy-5,6,7,8-tetrahydropterin + triphosphate + acetaldehyde + 2 H(+) [RHEA:27966]
Member: 7-carboxy-7-deazaguanine synthase (EC 4.3.99.3). Genes: queE (Theam_0566, E8T5R3)
  6-carboxy-5,6,7,8-tetrahydropterin + H(+) = 7-carboxy-7-carbaguanine + NH4(+) [RHEA:27974]
Member: 7-cyano-7-deazaguanine synthase (EC 6.3.4.20). Genes: queC (Theam_1632, E8T5D4)
  7-carboxy-7-carbaguanine + NH4(+) + 2 ATP = 7-cyano-7-carbaguanine + 2 AMP + 2 diphosphate + 2 H(+) [RHEA:27982]
